KLF9: predicted functional interactions
Reactome functional interaction network. Organism: Homo sapiens.

KLF9 has a predicted functional interaction (classifier score) with FOXK1 (0.89), PGR (0.91), ZKSCAN4 (0.92), ZNF644 (0.92).